498199.7 (emmamglass/ProbioticsAndWomensHealth): Thiamine metabolism
Organism: Dietzia cercidiphylli
10 reactions and 13 genes.
The model file names no subsystems; reactions are grouped by the subsystem or pathway that their identifiers have in BiGG, VMH, KEGG or MetaCyc, so a group may be only a fragment of its pathway.
The model names genes by KEGG entries, such as dpc:A6048_08955. These are probably homologs, not this organism's own genes.

1. 1-Deoxy-D-Xylulose-5-Phosphate Synthase, EC 2.2.1.7
   Pyruvate + H+ + Glyceraldehyde3-phosphate => CO2 + 1-deoxy-D-xylulose5-phosphate  (cytosol)
   Genes: dpc:A6048_08955

2. Hydroxyethylthiazole Kinase, EC 2.7.1.50
   4-Methyl-5--2-hydroxyethyl-thiazole + ATP <=> ADP + H+ + 4-Methyl-5--2-phosphoethyl-thiazole  (cytosol)
   Genes: diz:CT688_15670

3. Tmp-Ppase, EC 2.5.1.3
   4-Methyl-5--2-phosphoethyl-thiazole + 4-Amino-2-methyl-5-diphosphomethylpyrimidine + H+ <=> PPi + Thiamine phosphate  (cytosol)
   Genes: dpc:A6048_14725 or dpc:A6048_16445

4. ATP:thiamin-phosphate phosphotransferase, EC 2.7.4.16
   Thiamine phosphate + ATP => TPP + ADP  (cytosol)
   Genes: dpc:A6048_09510 or eba:ebA3404

5. Thiamin Diphosphate Phosphohydrolase, EC 3.6.1.15
   H2O + TPP <=> Phosphate + H+ + Thiamine phosphate  (cytosol)
   Genes: diz:CT688_04640 or psuu:Psuf_007680

6. Rxnqt-4191.D, EC 3.1.3.-, 3.1.3.100, 3.1.3.2
   H2O + Thiamine phosphate => Thiamin + Phosphate + H+  (cytosol)
   Genes: diz:CT688_04640 or psuu:Psuf_007680 or llm:llmg_1854

7. Hydroxymethylpyrimidine Kinase (Phosphorylating), EC 2.7.1.49
   Toxopyrimidine + ATP <=> ADP + H+ + 4-Amino-5-phosphomethyl-2-methylpyrimidine  (cytosol)
   Genes: camg:CAMM_00590 or dpc:A6048_07075

8. Hydroxymethylpyrimidine Phosphokinase, EC 2.7.4.7
   4-Amino-5-phosphomethyl-2-methylpyrimidine + ATP <=> ADP + 4-Amino-2-methyl-5-diphosphomethylpyrimidine  (cytosol)
   Genes: camg:CAMM_00590 or dpc:A6048_07075

9. Thiamin Hydrolase, EC 3.5.99.2
   Toxopyrimidine + 4-Methyl-5--2-hydroxyethyl-thiazole => H2O + Thiamin  (cytosol)
   Genes: dpc:A6048_00760

10. glycine oxidase, EC 1.4.3.19
   Glycine => Iminoglycine + 2 H+  (cytosol)
   Genes: dlu:A6035_14060